AMP biosynthesis via de novo pathway in Falsigemmobacter intermedius

Class: Purine metabolism. Proteins placed by automatic annotation (unreviewed entries).

Sub-pathway: AMP from IMP
Step 1 of 2: adenylosuccinate synthase (EC 6.3.4.4). Genes: purA (EP867_02405, A0A3S3YIQ4)
  IMP + L-aspartate + GTP = N(6)-(1,2-dicarboxyethyl)-AMP + GDP + phosphate + 2 H(+) [RHEA:15753]
Step 2 of 2: adenylosuccinate lyase (EC 4.3.2.2). Genes: EP867_05875 (A0A3S3UK76)
  N(6)-(1,2-dicarboxyethyl)-AMP = fumarate + AMP [RHEA:16853]
  (2S)-2-[5-amino-1-(5-phospho-beta-D-ribosyl)imidazole-4-carboxamido]succinate = 5-amino-1-(5-phospho-beta-D-ribosyl)imidazole-4-carboxamide + fumarate [RHEA:23920]
